Organism: Wujia chipingensis NSJ-4, genome GCF_014337155.1 (Clostridia); 8 of 16 orthologous groups of one pathway present.

- GltA, Citrate synthase (COG0372; EC 2.3.3.16): H9Q76_RS01900 (WP_021984709.1, 452 aa), H9Q76_RS04480 (WP_117781285.1, 454 aa)
  oxaloacetate + acetyl-CoA + H2O = citrate + CoA + H(+)
- AcnA, Aconitase A (COG1048; EC 4.2.1.3): H9Q76_RS03295 (WP_117781206.1, 760 aa)
  citrate = D-threo-isocitrate
- Icd, Isocitrate dehydrogenase (COG0538; EC 1.1.1.42): H9Q76_RS06940 (WP_021985465.1, 403 aa)
  D-threo-isocitrate + NADP(+) = 2-oxoglutarate + CO2 + NADPH
- LeuB, Isocitrate dehydrogenase (COG0473; EC 1.1.1.42): H9Q76_RS05585 (WP_118545078.1, 360 aa)
  D-threo-isocitrate + NADP(+) = 2-oxoglutarate + CO2 + NADPH
- SdhA, Succinate dehydrogenase, flavoprotein subunit (COG1053; EC 1.3.5.1): H9Q76_RS03820 (WP_249321687.1, 572 aa)
  a quinone + succinate = fumarate + a quinol
- TtdA, Fumarate hydratase class I, N-terminal domain (COG1951; EC 4.2.1.2): H9Q76_RS00445 (WP_196020621.1, 280 aa)
  (S)-malate = fumarate + H2O
- FumA, Fumarate hydratase class I, C-terminal domain (COG1838; EC 4.2.1.2): H9Q76_RS00455 (WP_118374251.1, 202 aa)
  (S)-malate = fumarate + H2O
- Mdh, Malate dehydrogenase (COG0039; EC 1.1.1.37): H9Q76_RS10955 (WP_117781483.1, 318 aa)
  (S)-malate + NAD(+) = oxaloacetate + NADH + H(+)
Not found in this genome: AcnB (COG1049), IcdM (COG2838), SucA (COG0567), SucD (COG0074), SucC (COG0045), SdhB/FrdB (COG0479), FumC (COG0114), AllD (COG2055)

Pathway or system: TCA cycle.
